Fructose and mannose metabolism in Alistipes shahii ERR2221103
Subsystem of AGORA2 Alistipes shahii ERR2221103, a genome-scale metabolic model of Alistipes shahii ERR2221103, version 2.01. It holds 8 reactions and 14 genes.

1. D-Fructose 1-Phosphate D-Glyceraldehyde-3-Phosphate-Lyase, EC 4.1.2.13
   D-Fructose 1-phosphate <-> Dihydroxyacetone phosphate + D-Glyceraldehyde  (cytosol)
   Genes: ERR2221103.contigs.RAST.CDS.1349
   Rhea 30854; KEGG R02568; MetaNetX MNXR99460

2. L-fucose isomerase, EC 5.3.1.25
   L-fucose <-> L-fuculose  (cytosol)
   Genes: ERR2221103.contigs.RAST.CDS.2963
   MetaNetX MNXR2192

3. Hexokinase (D-Mannose:ATP), EC 2.7.1.1, 2.7.1.7
   ATP + D-Mannose -> ADP + H+ + D-Mannose 6-phosphate  (cytosol)
   Rhea 11031; KEGG R01326; MetaNetX MNXR95795

4. Mannose-6-Phosphate Isomerase, EC 5.3.1.8
   D-Mannose 6-phosphate <-> D-Fructose 6-phosphate  (cytosol)
   Genes: ERR2221103.contigs.RAST.CDS.270 or ERR2221103.contigs.RAST.CDS.1231
   KEGG R01819; MetaNetX MNXR101382

5. Phosphomannomutase, EC 5.4.2.8
   D-Mannose 1-phosphate <-> D-Mannose 6-phosphate  (cytosol)
   Genes: ERR2221103.contigs.RAST.CDS.2823
   Rhea 11143; KEGG R01818; MetaNetX MNXR101729

6. Hexokinase (D-Fructose:ATP), EC 2.7.1.1, 2.7.1.4
   ATP + D-Fructose -> ADP + D-Fructose 6-phosphate + H+  (cytosol)
   Genes: ERR2221103.contigs.RAST.CDS.1665 or ERR2221103.contigs.RAST.CDS.1501
   KEGG R00867; MetaNetX MNXR100614

7. Mannose-1-Phosphate Guanylyltransferase (GDP), EC 2.7.7.22
   GDP + H+ + D-Mannose 1-phosphate -> GDP-alpha-D-mannose(2-) + phosphate  (cytosol)
   Genes: ERR2221103.contigs.RAST.CDS.1912
   Rhea 12908; KEGG R00883; MetaNetX MNXR101376

8. Alpha-galactosidase (EC 3.2.1.22)
   H2O + mannotriose (beta-1,4) <-> D-Galactose + Melibiose  (cytosol)
   Genes: ERR2221103.contigs.RAST.CDS.835 or ERR2221103.contigs.RAST.CDS.2154 or ERR2221103.contigs.RAST.CDS.2089 or ERR2221103.contigs.RAST.CDS.2899 or ERR2221103.contigs.RAST.CDS.2197 or ERR2221103.contigs.RAST.CDS.2898
   MetaNetX MNXR79744